Organism: Durio zibethinus
Source: MapMan bin assignment (PLAZA 5.0)

Genes assigned to this bin (1):
- Duzib251G0270

MapMan bin: RNA processing > pre-mRNA splicing > U2-type-intron-specific major spliceosome > U1 small nuclear ribonucleoprotein particle (snRNP) > accessory protein activities > pre-mRNA-processing protein (PRP40C)
Identifier: 16.2.1.1.5.5
Parent bin: RNA processing > pre-mRNA splicing > U2-type-intron-specific major spliceosome > U1 small nuclear ribonucleoprotein particle (snRNP) > accessory protein activities
